Taurine biosynthesis in Neolamprologus brichardi

Class: Organosulfur biosynthesis. Proteins placed by automatic annotation (unreviewed entries).

Sub-pathway: hypotaurine from L-cysteine
Step 1 of 2: cysteine dioxygenase (EC 1.13.11.20). Genes: ENSNBRG00000017002.1 (A0A3Q4HJF5)
  L-cysteine + O2 = 3-sulfino-L-alanine + H(+) [RHEA:20441]
